EIF5A hypusination in Meira miltonrushii

Class: Protein modification. Proteins placed by automatic annotation (unreviewed entries).

Member: deoxyhypusine monooxygenase (EC 1.14.99.29). Genes: LIA1 (FA14DRAFT_75066, A0A316V4T2)
  [eIF5A protein]-deoxyhypusine + AH2 + O2 = [eIF5A protein]-hypusine + A + H2O [RHEA:14101]
